Organism: Solanum tuberosum
Source: MapMan bin assignment (Mercator4 v7, UniTato)

Manganese/calcium *(BICAT1) (1):
Soltu.DM.08G028520

Manganese/calcium *(BICAT2) (1):
Soltu.DM.09G028120

Manganese/calcium *(PML3) (1):
Soltu.DM.11G003740

Manganese/calcium *(PML4/5) (1):
Soltu.DM.05G002700

MapMan bin: Solute transport > carrier-mediated transport > BICAT-type cation transporter activities
Identifier: 24.2.14
Parent bin: Solute transport > carrier-mediated transport
Child terms with annotated genes: Solute transport > carrier-mediated transport > BICAT-type cation transporter activities > manganese/calcium cation transporter *(BICAT1) (1); Solute transport > carrier-mediated transport > BICAT-type cation transporter activities > manganese/calcium cation transporter *(BICAT2) (1); Solute transport > carrier-mediated transport > BICAT-type cation transporter activities > manganese/calcium cation transporter *(PML3) (1); Solute transport > carrier-mediated transport > BICAT-type cation transporter activities > manganese/calcium cation transporter *(PML4/5) (1)
